Lipoprotein biosynthesis (diacylglyceryl transfer) in Halomonas nitroreducens

Class: Protein modification. Proteins placed by automatic annotation (unreviewed entries).

Member: phosphatidylglycerol--prolipoprotein diacylglyceryl transferase (EC 2.5.1.145). Genes: lgt (EKG36_01815, A0A431V947)
  L-cysteinyl-[prolipoprotein] + a 1,2-diacyl-sn-glycero-3-phospho-(1'-sn-glycerol) = an S-1,2-diacyl-sn-glyceryl-L-cysteinyl-[prolipoprotein] + sn-glycerol 1-phosphate + H(+) [RHEA:56712]
